Organism: Neobacillus bataviensis LMG 21833. Proteins placed by automatic annotation (unreviewed entries).

Sub-pathway: L-glutamate 5-semialdehyde from L-glutamate
Step 1 of 2: glutamate 5-kinase (EC 2.7.2.11). Genes: proB (BABA_19906, K6DBJ6)
  L-glutamate + ATP = L-glutamyl 5-phosphate + ADP [RHEA:14877]
Step 2 of 2: glutamate-5-semialdehyde dehydrogenase (EC 1.2.1.41). Genes: proA (BABA_19911, K6DAW1)
  L-glutamate 5-semialdehyde + phosphate + NADP(+) = L-glutamyl 5-phosphate + NADPH + H(+) [RHEA:19541]

Sub-pathway: L-glutamate 5-semialdehyde from L-ornithine
Step 1 of 1: ornithine aminotransferase (EC 2.6.1.13). Genes: rocD (BABA_10331, K6CE81), rocD (BABA_02902, K6DRW5)
  a 2-oxocarboxylate + L-ornithine = L-glutamate 5-semialdehyde + an L-alpha-amino acid [RHEA:13877]

Sub-pathway: L-proline from L-glutamate 5-semialdehyde
Step 1 of 1: pyrroline-5-carboxylate reductase (EC 1.5.1.2). Genes: proC (BABA_23400, K6BZN8), proC (BABA_05271, K6CH02), proC (BABA_09736, K6DNF1)
  L-proline + NAD(+) = (S)-1-pyrroline-5-carboxylate + NADH + 2 H(+) [RHEA:14105]
  L-proline + NADP(+) = (S)-1-pyrroline-5-carboxylate + NADPH + 2 H(+) [RHEA:14109]

Pathway: L-proline biosynthesis (amino-acid biosynthesis) in Neobacillus bataviensis LMG 21833.
